Regulon: Manes.04G027000 targets
Species: Manihot esculenta
Database: PlantRegMap
Method: promoter scan with the factor's binding motif, no further support

Genes with the motif in their promoter (238):
Manes.01G022600, Manes.01G033700, Manes.01G043400, Manes.01G050600, Manes.01G130800, Manes.01G147600, Manes.01G164600, Manes.01G170600, Manes.01G178600, Manes.01G192600, Manes.01G208300, Manes.01G214200, Manes.01G232100, Manes.02G017100, Manes.02G017200, Manes.02G029500, Manes.02G045600, Manes.02G047200, Manes.02G048300, Manes.02G076200, Manes.02G084000, Manes.02G092400, Manes.02G106100, Manes.02G118400, Manes.02G129300,
Manes.02G129500, Manes.02G136900, Manes.02G152700, Manes.02G157000, Manes.02G157100, Manes.02G163100, Manes.02G185600, Manes.02G188500, Manes.02G195000, Manes.02G218100, Manes.03G023200, Manes.03G038100, Manes.03G100800, Manes.03G104500, Manes.03G105600, Manes.03G135600, Manes.03G152700, Manes.03G154000, Manes.03G184000, Manes.03G199000, Manes.03G205200, Manes.04G015800, Manes.04G019100, Manes.04G023000, Manes.04G026400,
Manes.04G026500, Manes.04G039300, Manes.04G043300, Manes.04G063300, Manes.04G096700, Manes.04G103100, Manes.04G106200, Manes.04G122100, Manes.04G147100, Manes.04G152900, Manes.04G157100, Manes.05G001500, Manes.05G021300, Manes.05G023600, Manes.05G042700, Manes.05G055800, Manes.05G056900, Manes.05G074000, Manes.05G074100, Manes.05G117700, Manes.05G140800, Manes.05G148500, Manes.05G156200, Manes.05G171400, Manes.05G173800,
Manes.05G182600, Manes.06G025400, Manes.06G027200, Manes.06G038500, Manes.06G040800, Manes.06G084600, Manes.06G116000, Manes.06G122600, Manes.06G137900, Manes.06G140900, Manes.06G141900, Manes.06G142800, Manes.06G149900, Manes.06G165400, Manes.07G016700, Manes.07G019300, Manes.07G042000, Manes.07G046000, Manes.07G048800, Manes.07G048900, Manes.07G051600, Manes.07G059100, Manes.07G063800, Manes.07G081500, Manes.07G135700,
Manes.08G009000, Manes.08G057600, Manes.08G075500, Manes.08G089000, Manes.08G101900, Manes.08G137100, Manes.08G155000, Manes.09G006400, Manes.09G033200, Manes.09G034400, Manes.09G036600, Manes.09G047800, Manes.09G052800, Manes.09G081200, Manes.09G112700, Manes.09G141400, Manes.09G143900, Manes.09G150300, Manes.09G153800, Manes.09G154700, Manes.09G173200, Manes.10G007500, Manes.10G110800, Manes.10G111400, Manes.10G119700,
Manes.10G125500, Manes.10G134800, Manes.11G011700, Manes.11G023600, Manes.11G046100, Manes.11G046200, Manes.11G046300, Manes.11G050700, Manes.11G058500, Manes.11G059400, Manes.11G060500, Manes.11G061300, Manes.11G072300, Manes.11G083400, Manes.11G095700, Manes.11G115600, Manes.11G118600, Manes.11G129700, Manes.11G140300, Manes.11G143700, Manes.11G158300, Manes.12G008600, Manes.12G020000, Manes.12G020600, Manes.12G041200,
Manes.12G042500, Manes.12G059600, Manes.12G061400, Manes.12G066800, Manes.12G067300, Manes.12G075500, Manes.12G080400, Manes.12G099200, Manes.12G100100, Manes.12G101400, Manes.12G148300, Manes.12G148500, Manes.12G149600, Manes.13G006500, Manes.13G029000, Manes.13G030200, Manes.13G046700, Manes.13G057200, Manes.13G068800, Manes.13G074900, Manes.13G083000, Manes.13G083300, Manes.13G115100, Manes.13G140200, Manes.13G145700,
Manes.13G153900, Manes.14G011900, Manes.14G021900, Manes.14G041800, Manes.14G045300, Manes.14G079500, Manes.14G133500, Manes.15G002400, Manes.15G038300, Manes.15G045900, Manes.15G050500, Manes.15G057500, Manes.15G069100, Manes.15G080500, Manes.15G098000, Manes.15G114200, Manes.15G115400, Manes.15G127900, Manes.15G133000, Manes.15G157300, Manes.16G027800, Manes.16G043900, Manes.16G057900, Manes.16G061300, Manes.16G068800,
Manes.16G073900, Manes.16G078700, Manes.16G079800, Manes.16G089900, Manes.16G109000, Manes.16G110500, Manes.16G123600, Manes.16G125100, Manes.16G129400, Manes.17G031700, Manes.17G045400, Manes.17G078200, Manes.17G082300, Manes.17G083300, Manes.17G084700, Manes.17G095200, Manes.17G100500, Manes.17G109900, Manes.17G111500, Manes.17G111600, Manes.17G118800, Manes.18G002000, Manes.18G002900, Manes.18G003000, Manes.18G049600,
Manes.18G054400, Manes.18G068600, Manes.18G078600, Manes.18G079900, Manes.18G086900, Manes.18G087000, Manes.18G094400, Manes.18G108400, Manes.18G109600, Manes.18G110900, Manes.18G113600, Manes.S093400, Manes.S100600
